Organism: Chenopodium quinoa
Source: MapMan bin assignment (MapMan store resource 546)

ATP sulfurylase (4):
aur62043620-ra, aur62033842-ra, aur62040723-ra, aur62035739-ra

Adenosine phosphosulfate kinase (4):
aur62004006-ra, aur62032052-ra, aur62032695-ra, aur62040241-ra

(phospho)adenosine phosphosulfate reductase (5):
aur62012721-ra, aur62043469-ra, aur62021935-ra, aur62015802-ra, aur62020413-ra

Fd-dependent sulfite reductase (2):
aur62000131-ra, aur62019311-ra

MapMan bin: Nutrient uptake > sulfur assimilation > sulfate assimilation
Identifier: 25.2.1
Parent bin: Nutrient uptake > sulfur assimilation
Child terms with annotated genes: Nutrient uptake > sulfur assimilation > sulfate assimilation > ATP sulfurylase (APS) (4); Nutrient uptake > sulfur assimilation > sulfate assimilation > adenosine phosphosulfate kinase (APK) (4); Nutrient uptake > sulfur assimilation > sulfate assimilation > (phospho)adenosine phosphosulfate reductase (APR) (5); Nutrient uptake > sulfur assimilation > sulfate assimilation > Fd-dependent sulfite reductase (SIR) (2)
